D-alanine biosynthesis in Rhodophyticola porphyridii

Class: Amino-acid biosynthesis. Proteins placed by automatic annotation (unreviewed entries).

Sub-pathway: D-alanine from L-alanine
Step 1 of 1: alanine racemase (EC 5.1.1.1). Genes: alr (D9R08_11535, A0A3L9YGX1)
  L-alanine = D-alanine [RHEA:20249]
